Galactose metabolism in Turicella otitidis ATCC 51513
Subsystem of EMBL GEMs Turicella otitidis ATCC 51513, a genome-scale metabolic model of Turicella otitidis ATCC 51513. It holds 4 reactions and 1 gene.
The model file names no subsystems; reactions are grouped by the subsystem or pathway that their identifiers have in BiGG, VMH, KEGG or MetaCyc, so a group may be only a fragment of its pathway.

1. Galactose 1 phosphate uridylyltransferase, EC 2.7.7.64
   Alpha-D-Galactose 1-phosphate + H+ + UTP ⇌ Diphosphate + UDPgalactose  (cytosol)
   Genes: WP_004600989.1

2. Raffinose galactohydrolase, EC 3.2.1.22
   H2O + Raffinose → D-Galactose + Sucrose  (cytosol)

3. Beta-glucuronidase (tryptophanyl)
   H2O + Tryptophanyl-beta-D-glucuronide → D-Glucuronate + H+ + L-Tryptophan  (cytosol)

4. Glucuronosyltransferase (tryptophanyl)
   L-Tryptophan + UDP-D-glucuronate ⇌ UDP + Tryptophanyl-beta-D-glucuronide  (cytosol)